One subsystem of EMBL GEMs Xanthomonas sacchari R1, a genome-scale metabolic model of Xanthomonas sacchari R1: 55 reactions and 41 genes.
The model file names no subsystems; reactions are grouped by the subsystem or pathway that their identifiers have in BiGG, VMH, KEGG or MetaCyc, so a group may be only a fragment of its pathway.

- H+ [extracellular space] + 2 Hydroxymethyl phenol [extracellular space] ⇌ H+ [cytosol] + 2 Hydroxymethyl phenol [cytosol]. 2  hydroxymethyl phenol transport inout via proton symport, no gene assigned.
- H+ [extracellular space] + 2-Phosphoglycolate [extracellular space] ⇌ 2-Phosphoglycolate [cytosol] + H+ [cytosol]. 2 Phosphoglycolate transport inout via proton symport, no gene assigned.
- 4-Aminobenzoate [extracellular space] ⇌ 4-Aminobenzoate [cytosol]. 4 aminobenzoate extracellular to cytosol, no gene assigned.
- Adenosine [extracellular space] + H+ [extracellular space] → Adenosine [cytosol] + H+ [cytosol]. Adenosine transport in via proton symport, encoded by WP_043093131.1.
- ATP [cytosol] + H2O [cytosol] + L-Arabinose [extracellular space] → ADP [cytosol] + L-Arabinose [cytosol] + H+ [cytosol] + Phosphate [cytosol]. L-arabinose transport via ABC system (EC 3.6.3.17), encoded by RAB71_RS08840 and WP_017909683.1 and WP_043095594.1.
- L-Arabinose [extracellular space] + H+ [extracellular space] ⇌ L-Arabinose [cytosol] + H+ [cytosol]. L-arabinose transport via proton symport, no gene assigned.
- L-Aspartate [extracellular space] + H+ [extracellular space] ⇌ L-Aspartate [cytosol] + H+ [cytosol]. L aspartate reversible transport via proton symport, encoded by WP_043094907.1.
- Beta-Alanine [extracellular space] + H+ [extracellular space] → Beta-Alanine [cytosol] + H+ [cytosol]. Beta Alanine transport in via proton symport, encoded by WP_043095870.1.
- Cadmium [cytosol] + H+ [extracellular space] + Potassium [extracellular space] → H+ [cytosol] + Potassium [cytosol] + Cadmium [extracellular space]. Cadminum transport out via antiport, no gene assigned.
- Citrate [extracellular space] + H+ [extracellular space] + Nickel [extracellular space] → Citrate [cytosol] + H+ [cytosol] + Nickel [cytosol]. Citrate transport in via Ni complex, no gene assigned.
- Calcium [extracellular space] + Citrate [extracellular space] + H+ [extracellular space] → Calcium [cytosol] + Citrate [cytosol] + H+ [cytosol]. Citrate transport in via Ca complex, encoded by WP_043094791.1.
- Co2+ [cytosol] ⇌ Co2+ [extracellular space]. Cobalt (Co+2) transport via diffusion (extracellular to cytoplasm), encoded by WP_017908178.1.
- H+ [extracellular space] + Chromate [cytosol] → H+ [cytosol] + Chromate [extracellular space]. Chromate transport out via proton antiport, no gene assigned.
- ATP [cytosol] + Cu2+ [cytosol] + H2O [cytosol] → ADP [cytosol] + H+ [cytosol] + Phosphate [cytosol] + Cu2+ [extracellular space]. Copper export via ATPase (EC 3.6.3.4), encoded by WP_043093355.1.
- Cytidine [extracellular space] + H+ [extracellular space] → Cytidine [cytosol] + H+ [cytosol]. Cytidine transport in via proton symport, encoded by WP_043093131.1.
- D-Alanine [extracellular space] + H+ [extracellular space] ⇌ D-Alanine [cytosol] + H+ [cytosol]. D-alanine transport via proton symport, encoded by cycA.
- H+ [extracellular space] + Dextrin [extracellular space] → H+ [cytosol] + Dextrin [cytosol]. Dextrin transport in via proton symport, no gene assigned.
- H+ [extracellular space] + D-Serine [extracellular space] ⇌ H+ [cytosol] + D-Serine [cytosol]. D-serine transport via proton symport, encoded by cycA.
- ATP [cytosol] + H2O [cytosol] + Fe2+ [extracellular space] → ADP [cytosol] + Fe2+ [cytosol] + H+ [cytosol] + Phosphate [cytosol]. Iron (II) transport via ABC system, encoded by WP_043094809.1.
- ATP [cytosol] + H2O [cytosol] + Fe3+ [extracellular space] → ADP [cytosol] + Fe3+ [cytosol] + H+ [cytosol] + Phosphate [cytosol]. Iron (III) transport via ABC system (EC 3.6.3.30), encoded by WP_043094809.1.
- ATP [cytosol] + H2O [cytosol] + 2 Citrate [extracellular space] + Fe3+ [extracellular space] → ADP [cytosol] + 2 Citrate [cytosol] + Fe3+ [cytosol] + H+ [cytosol] + Phosphate [cytosol]. Iron  III  dicitrate transport via ABC system, encoded by WP_043094788.1 or WP_052250712.1.
- H+ [extracellular space] + Folate [extracellular space] ⇌ H+ [cytosol] + Folate [cytosol]. Folate transport via proton simport, no gene assigned.
- Phosphoenolpyruvate [cytosol] + D-Fructose [extracellular space] → D-Fructose 1-phosphate [cytosol] + Pyruvate [cytosol]. D-fructose transport via PEP:Pyr PTS, encoded by WP_043095802.1 and WP_043095804.1.
- D-Fructose [periplasm] + H+ [periplasm] → D-Fructose [cytosol] + H+ [cytosol]. D-fructose transport in via proton symport (periplasm), encoded by WP_043091887.1.
- D-Galactonate [extracellular space] + H+ [extracellular space] ⇌ D-Galactonate [cytosol] + H+ [cytosol]. D-galactonate transport via proton symport, reversible, no gene assigned.
- D-Galactose [extracellular space] + H+ [extracellular space] → D-Galactose [cytosol] + H+ [cytosol]. D galactose transport in via proton symport, encoded by WP_043094567.1.
- D-Galacturonate [extracellular space] + H+ [extracellular space] ⇌ D-Galacturonate [cytosol] + H+ [cytosol]. D-galacturonate transport via proton symport, reversible, no gene assigned.
- D-Glucuronate [extracellular space] + H+ [extracellular space] ⇌ D-Glucuronate [cytosol] + H+ [cytosol]. D-glucuronate transport via proton symport, reversible, encoded by WP_043095649.1.
- L-Glutamate [extracellular space] + H+ [extracellular space] ⇌ L-Glutamate [cytosol] + H+ [cytosol]. L glutamate transport via proton symport  reversible, encoded by WP_043094907.1.
- Glycine betaine [extracellular space] + H+ [extracellular space] ⇌ Glycine betaine [cytosol] + H+ [cytosol]. Glycine betaine transport via proton symport, reversible, encoded by WP_043094836.1.
- H+ [periplasm] + Hexadecanoate (n-C16:0) [periplasm] → H+ [cytosol] + Hexadecanoate (n-C16:0) [cytosol]. Hexadecanoate transport via proton symport, encoded by WP_043094362.1 or WP_043095836.1.
- H+ [extracellular space] + L-Histidine [extracellular space] ⇌ H+ [cytosol] + L-Histidine [cytosol]. L histidine reversible transport via proton symport, encoded by WP_017908520.1.
- H+ [extracellular space] + Myo-Inositol [extracellular space] ⇌ H+ [cytosol] + Myo-Inositol [cytosol]. Inositol transport in via proton symport, no gene assigned.
- Potassium [extracellular space] → Potassium [cytosol]. Potassium transport via uniport (facilitated diffusion), encoded by WP_043094854.1.
- L-Leucine [periplasm] + Sodium [periplasm] ⇌ L-Leucine [cytosol] + Sodium [cytosol]. L-leucine transport in via sodium symport, no gene assigned.
- ATP [cytosol] + H2O [cytosol] + Maltoheptaose [extracellular space] → ADP [cytosol] + H+ [cytosol] + Maltoheptaose [cytosol] + Phosphate [cytosol]. MALTHPabc, no gene assigned.
- ATP [cytosol] + H2O [cytosol] + Maltotriose [extracellular space] → ADP [cytosol] + H+ [cytosol] + Maltotriose [cytosol] + Phosphate [cytosol]. Maltotriose transport via ABC system (EC 3.6.3), no gene assigned.
- H+ [extracellular space] + D-Mannose 1-phosphate [extracellular space] ⇌ H+ [cytosol] + D-Mannose 1-phosphate [cytosol]. MAN1P transport inout via proton symport, no gene assigned.
- ATP [cytosol] + H2O [cytosol] + Mannotetraose [extracellular space] → ADP [cytosol] + H+ [cytosol] + Phosphate [cytosol] + Mannotetraose [cytosol]. Mannotetraose transport via ABC transporter, no gene assigned.
- ATP [cytosol] + H2O [cytosol] + L-Methionine [extracellular space] → ADP [cytosol] + H+ [cytosol] + L-Methionine [cytosol] + Phosphate [cytosol]. L-methionine transport via ABC system, encoded by WP_017907482.1 and WP_017907484.1 and WP_043093395.1.
- Magnesium [extracellular space] → Magnesium [cytosol]. Magnesium transport in/out via permease (no H+), encoded by WP_017908178.1 or WP_017913818.1.
- H+ [extracellular space] + Mn2+ [extracellular space] → H+ [cytosol] + Mn2+ [cytosol]. Manganese transport in via proton symport, encoded by WP_043095096.1 or WP_052250949.1.
- H+ [periplasm] + Octadecanoate (n-C18:0) [periplasm] → H+ [cytosol] + Octadecanoate (n-C18:0) [cytosol]. Octadecanoate transport via proton symport, encoded by WP_043093979.1.
- H+ [periplasm] + Octadecenoate (n-C18:1) [periplasm] → H+ [cytosol] + Octadecenoate (n-C18:1) [cytosol]. Octadecenoate transport via proton symport, encoded by WP_043093979.1.
- H+ [extracellular space] + Phenylacetic acid [extracellular space] ⇌ H+ [cytosol] + Phenylacetic acid [cytosol]. PACt2r, no gene assigned.
- ATP [cytosol] + H2O [cytosol] + Putrescine [extracellular space] → ADP [cytosol] + H+ [cytosol] + Phosphate [cytosol] + Putrescine [cytosol]. Putrescine transport via ABC system (EC 3.6.3.31), encoded by WP_043092384.1 and WP_043092386.1 and WP_043092393.1 and WP_082028833.1.
- Quinate [extracellular space] ⇌ Quinate [periplasm]. QUINtex, encoded by WP_043094286.1.
- ATP [cytosol] + H2O [cytosol] + D-Ribose [extracellular space] → ADP [cytosol] + H+ [cytosol] + Phosphate [cytosol] + D-Ribose [cytosol]. D-ribose transport via ABC system (EC 3.6.3.17), encoded by WP_043092767.1 and WP_043092768.1 and WP_043092769.1 and WP_052250916.1.
- H+ [extracellular space] + Shikimate [extracellular space] ⇌ H+ [cytosol] + Shikimate [cytosol]. SKMt2, encoded by WP_043092399.1.
- H+ [extracellular space] + Sulfate [extracellular space] → H+ [cytosol] + Sulfate [cytosol]. Sulfate transport in via proton symport, encoded by WP_043094134.1.
- H+ [periplasm] + Spermidine [periplasm] → H+ [cytosol] + Spermidine [cytosol]. Spermidine transport in via proton symport, no gene assigned.
- Sulfur [extracellular space] ⇌ Sulfur [cytosol]. Sulfur diffusion, spontaneous (no gene).
- H+ [extracellular space] + Thymidine [extracellular space] → H+ [cytosol] + Thymidine [cytosol]. Thymidine transport in via proton symport, encoded by WP_043093131.1.
- H+ [extracellular space] + Urate [extracellular space] ⇌ H+ [cytosol] + Urate [cytosol]. Urate permease, no gene assigned.
- ATP [cytosol] + H2O [cytosol] + Xylan (4 backbone units, 1 glcur side chain) [extracellular space] → ADP [cytosol] + H+ [cytosol] + Phosphate [cytosol] + Xylan (4 backbone units, 1 glcur side chain) [cytosol]. Oligo-xylan ABC transport, no gene assigned.

Genes: WP_043093131.1, RAB71_RS08840, WP_017909683.1, WP_043095594.1, WP_043094907.1, WP_043095870.1, WP_043094791.1, WP_017908178.1, WP_043093355.1, cycA, WP_043094809.1, WP_043094788.1, WP_052250712.1, WP_043095802.1, WP_043095804.1, WP_043091887.1, WP_043094567.1, WP_043095649.1, WP_043094836.1, WP_043094362.1, WP_043095836.1, WP_017908520.1, WP_043094854.1, WP_017907482.1, WP_017907484.1, WP_043093395.1, WP_017913818.1, WP_043095096.1, WP_052250949.1, WP_043093979.1, WP_043092384.1, WP_043092386.1, WP_043092393.1, WP_082028833.1, WP_043094286.1, WP_043092767.1, WP_043092768.1, WP_043092769.1, WP_052250916.1, WP_043092399.1, WP_043094134.1

Subsystem: Transport